L-cysteine biosynthesis in Glacieibacterium arshaanense

Class: Amino-acid biosynthesis. Proteins placed by automatic annotation (unreviewed entries).

Sub-pathway: L-cysteine from L-serine
Step 2 of 2: cysteine synthase (EC 2.5.1.47). Genes: cysK (EUV02_04535, A0A4Y9ERM3)
  O-acetyl-L-serine + hydrogen sulfide = L-cysteine + acetate [RHEA:14829]
